Tp4g28640 targets
Thellungiella parvula, PlantRegMap

Method: promoter scan with the factor's binding motif, no further support

Genes with the motif in their promoter (495):
Tp2g02920, Tp2g04710, Tp6g03840, Tp2g15960, Tp6g21700, Tp1g33980, Tp7g13890, Tp7g12360, Tp1g33180, Tp1g19680, Tp3g00460, Tp3g03530, Tp1g01830, Tp2g27410, Tp1g37130, Tp5g05590, Tp1g13150, Tp6g28330, Tp7g26020, Tp6g40440, Tp1g03860, Tp2g13130, Tp3g34100, Tp2g08500, Tp3g07140,
Tp7g32480, Tp2g14920, Tp4g26290, Tp6g20690, Tp2g12170, Tp3g21710, Tp3g33760, Tp6g16620, Tp5g24800, Tp2g09290, Tp1g13300, Tp4g01390, Tp6g29080, Tp5g05410, Tp1g04470, Tp1g17980, Tp1g38050, Tp5g12410, Tp5g05740, Tp7g19670, Tp5g24140, Tp5g08040, Tp7g13800, Tp1g05520, Tp4g00450,
Tp5g16480, Tp3g17800, Tp7g23500, Tp4g14250, Tp2g16670, Tp7g21780, Tp1g32320, Tp1g37790, Tp7g14290, Tp7g15970, Tp6g30170, Tp6g20490, Tp5g08400, Tp7g35730, Tp5g31440, Tp1g11640, Tp6g06990, Tp6g16670, Tp6g22890, Tp7g18040, Tp2g05370, Tp6g29140, Tp1g22510, Tp2g28550, Tp4g28010,
Tp5g30170, Tp2g05840, Tp4g10590, Tp3g17980, Tp6g41200, Tp5g23810, Tp2g16120, Tp5g10250, Tp1g26540, Tp7g30680, Tp6g39050, Tp5g30640, Tp3g18500, Tp3g30410, Tp6g19310, Tp7g15320, Tp4g23320, Tp3g03880, Tp6g38440, Tp7g35540, Tp2g09370, Tp5g19910, Tp2g28630, Tp5g16270, Tp7g25740,
Tp1g10480, Tp1g04500, Tp2g28130, Tp5g02420, Tp6g09240, Tp6g30300, Tp5g11110, Tp1g23910, Tp4g26230, Tp6g40020, Tp3g07120, Tp2g14280, Tp1g40680, Tp4g13950, Tp7g06630, Tp1g39950, Tp2g23770, Tp6g05390, Tp5g06270, Tp6g35440, Tp3g13720, Tp6g15340, Tp2g08140, Tp4g11290, Tp7g29090,
Tp5g25460, Tp3g01780, Tp4g04360, Tp6g26430, Tp5g05840, Tp2g24160, Tp6g26940, Tp7g37200, Tp6g22880, Tp3g12860, Tp7g20980, Tp6g33790, Tp2g24440, Tp1g38330, Tp6g36960, Tp1g04610, Tp6g36310, Tp1g08660, Tp1g39790, Tp2g07540, Tp5g24440, Tp7g29410, Tp4g00440, Tp7g15550, Tp6g24710,
Tp7g04720, Tp4g11740, Tp2g24770, Tp4g11000, Tp7g22100, Tp4g14020, Tp4g26670, Tp7g24590, Tp7g30670, Tp7g34680, Tp2g17200, Tp5g10140, Tp5g32430, Tp2g28500, Tp6g00620, Tp1g21830, Tp7g00420, Tp5g12750, Tp1g21500, Tp6g37810, Tp4g21610, Tp5g03940, Tp5g24430, Tp2g20150, Tp3g01180,
Tp3g26950, Tp3g08170, Tp7g26440, Tp6g13890, Tp5g10770, Tp2g27300, Tp6g37700, Tp7g37570, Tp7g37190, Tp1g04140, Tp1g16040, Tp3g08960, Tp1g27970, Tp4g24300, Tp1g08650, Tp3g29820, Tp1g28400, Tp3g01280, Tp5g21000, Tp4g13470, Tp4g27000, Tp3g11940, Tp6g06830, Tp5g31390, Tp1g24300,
Tp4g02550, Tp6g00690, Tp6g35130, Tp2g12470, Tp6g16440, Tp5g01260, Tp5g04080, Tp7g22450, Tp5g12600, Tp1g08880, Tp6g39810, Tp1g12930, Tp6g33290, Tp1g05410, Tp2g20890, Tp6g39280, Tp5g35010, Tp1g26240, Tp6g19870, Tp4g24820, Tp1g16650, Tp2g28320, Tp1g10340, Tp6g13640, Tp6g19850,
Tp3g12360, Tp5g00950, Tp2g26500, Tp6g34430, Tp2g27850, Tp7g14850, Tp7g31770, Tp6g32730, Tp3g12910, Tp3g32320, Tp5g07400, Tp7g29780, Tp2g11950, Tp6g27430, Tp3g11550, Tp1g34380, Tp2g20310, Tp7g26950, Tp1g39300, Tp2g17560, Tp3g05430, Tp6g29200, Tp1g02700, Tp1g34340, Tp7g00100,
Tp6g32710, Tp6g15670, Tp3g12690, Tp6g26220, Tp2g00890, Tp6g34310, Tp7g33110, Tp2g15950, Tp6g14080, Tp7g29080, Tp5g32170, Tp1g10490, Tp5g28850, Tp7g14310, Tp7g11290, Tp6g24330, Tp2g11900, Tp2g06930, Tp1g01250, Tp6g24790, Tp2g26160, Tp2g24990, Tp7g26260, Tp2g12300, Tp5g24370,
Tp5g14610, Tp3g09590, Tp7g36800, Tp5g06490, Tp6g21750, Tp3g18090, Tp6g15050, Tp1g03980, Tp5g34510, Tp3g06950, Tp7g11870, Tp7g01230, Tp5g02780, Tp5g06280, Tp3g05940, Tp4g23810, Tp6g39800, Tp2g30760, Tp3g34110, Tp7g25500, Tp7g15990, Tp5g09730, Tp2g13910, Tp7g33010, Tp1g12550,
Tp1g06680, Tp7g31510, Tp2g00930, Tp7g20050, Tp2g27140, Tp1g15200, Tp6g09700, Tp7g30340, Tp2g13050, Tp2g19360, Tp7g15960, Tp6g04070, Tp1g39890, Tp3g14970, Tp4g18270, Tp6g36850, Tp6g39290, Tp1g17530, Tp1g26230, Tp7g17290, Tp2g03510, Tp5g03900, Tp4g18400, Tp7g12030, Tp6g33590,
Tp1g16580, Tp6g08640, Tp6g21240, Tp4g12910, Tp5g35030, Tp6g10880, Tp1g22610, Tp5g08640, Tp2g18590, Tp2g03270, Tp2g25100, Tp4g00610, Tp3g32870, Tp7g12890, Tp5g25850, Tp5g12680, Tp3g16280, Tp5g24920, Tp2g10060, Tp7g30410, Tp1g28190, Tp6g38920, Tp4g01500, Tp1g36870, Tp5g01250,
Tp6g14870, Tp6g35710, Tp5g35760, Tp2g18790, Tp2g06270, Tp3g04570, Tp7g18940, Tp6g30620, Tp4g27270, Tp6g35230, Tp3g05390, Tp3g22990, Tp7g36080, Tp4g10000, Tp2g13710, Tp1g29890, Tp5g09010, Tp5g10500, Tp5g22260, Tp1g19020, Tp2g04750, Tp4g19870, Tp1g03020, Tp4g22480, Tp7g36020,
Tp7g29650, Tp3g05680, Tp4g28440, Tp5g31460, Tp3g11250, Tp5g23870, Tp6g30600, Tp5g24450, Tp4g01820, Tp5g36020, Tp6g34790, Tp3g13080, Tp5g24400, Tp2g20970, Tp2g15680, Tp5g21120, Tp4g18860, Tp5g02370, Tp3g13330, Tp4g15710, Tp1g22170, Tp7g20100, Tp3g03010, Tp2g19790, Tp3g06340,
Tp6g16630, Tp5g32730, Tp1g39020, Tp4g01720, Tp4g24650, Tp3g21460, Tp7g11740, Tp5g35070, Tp3g26900, Tp3g17240, Tp4g14150, Tp6g04940, Tp7g06540, Tp3g15150, Tp1g08460, Tp6g39630, Tp5g08230, Tp2g02170, Tp6g27220, Tp3g20660, Tp3g06990, Tp5g35300, Tp1g12850, Tp5g08840, Tp7g14420,
Tp2g25910, Tp6g39400, Tp5g21700, Tp5g05580, Tp3g33370, Tp5g23260, Tp6g27480, Tp6g19940, Tp4g04080, Tp7g20090, Tp2g29050, Tp4g16520, Tp3g17750, Tp6g19760, Tp1g38640, Tp7g21380, Tp7g10140, Tp5g21560, Tp6g09600, Tp4g06290, Tp5g25180, Tp4g16680, Tp2g17410, Tp5g12720, Tp3g11700,
Tp2g23650, Tp5g01210, Tp4g15240, Tp6g19600, Tp1g22600, Tp3g01610, Tp4g15050, Tp2g29780, Tp3g01460, Tp5g06190, Tp1g09310, Tp5g21030, Tp7g30060, Tp7g12350, Tp7g24030, Tp6g00610, Tp7g29390, Tp3g14440, Tp6g33160, Tp5g24050, Tp1g13250, Tp4g14700, Tp5g07800, Tp6g24730, Tp6g31040,
Tp5g00270, Tp1g04630, Tp5g10560, Tp7g31740, Tp1g35210, Tp1g14210, Tp7g26010, Tp7g32770, Tp1g05990, Tp5g12210, Tp5g09400, Tp7g37030, Tp6g33040, Tp5g26830, Tp1g01080, Tp4g00990, Tp3g01920, Tp3g15460, Tp1g27980, Tp3g21920
